Selenocysteinyl-tRNA(Sec) biosynthesis in Cobetia crustatorum

Class: Aminoacyl-tRNA biosynthesis. Proteins placed by automatic annotation (unreviewed entries).

Sub-pathway: L-seryl-tRNA(Sec) from L-serine and tRNA(Sec)
Step 1 of 1: serine--tRNA ligase (EC 6.1.1.11). Genes: serS (FQP86_01970, A0A558HXN6)
  tRNA(Sec) + L-serine + ATP = L-seryl-tRNA(Sec) + AMP + diphosphate + H(+) [RHEA:42580]
  tRNA(Ser) + L-serine + ATP = L-seryl-tRNA(Ser) + AMP + diphosphate + H(+) [RHEA:12292]
